3-deoxy-D-manno-octulosonate biosynthesis in Winogradskyella ouciana

Class: Carbohydrate biosynthesis. Proteins placed by automatic annotation (unreviewed entries).

Sub-pathway: 3-deoxy-D-manno-octulosonate from D-ribulose 5-phosphate
Step 2 of 3: 3-deoxy-8-phosphooctulonate synthase (EC 2.5.1.55). Genes: kdsA (F1003_07380, A0A7K1GC98)
  D-arabinose 5-phosphate + phosphoenolpyruvate + H2O = 3-deoxy-alpha-D-manno-2-octulosonate-8-phosphate + phosphate [RHEA:14053]
